FAD biosynthesis in Thermococcus celer Vu 13 = JCM 8558

Class: Cofactor biosynthesis. Proteins placed by automatic annotation (unreviewed entries).

Sub-pathway: FAD from FMN
Step 1 of 1: FAD synthase (EC 2.7.7.2). Genes: ribL (A3L02_05710, A0A218P2G4)
  FMN + ATP + H(+) = FAD + diphosphate [RHEA:17237]
